# Cellular respiration > oxidative phosphorylation > ATP synthase complex > peripheral MF1 subcomplex > subunit delta_

Organism: Pisum sativum
Source: MapMan bin assignment (PLAZA 5.0)

Genes assigned to this bin (1):
- Psat4g222080

Identifier: 2.4.6.2.5
Parent bin: Cellular respiration > oxidative phosphorylation > ATP synthase complex > peripheral MF1 subcomplex
